Organism: Lachnobacterium bovis DSM 14045. Proteins placed by automatic annotation (unreviewed entries).

Sub-pathway: L-leucine from 3-methyl-2-oxobutanoate
Step 1 of 4: 2-isopropylmalate synthase (EC 2.3.3.13). Genes: leuA (SAMN02910414_02293, A0A1H3ME33)
  3-methyl-2-oxobutanoate + acetyl-CoA + H2O = (2S)-2-isopropylmalate + CoA + H(+) [RHEA:21524]
Step 2 of 4: 3-isopropylmalate dehydratase (EC 4.2.1.33). Genes: leuC (SAMN02910414_00214, A0A1H3FA13), leuD (SAMN02910414_00213, A0A1H3FC66)
  (2R,3S)-3-isopropylmalate = (2S)-2-isopropylmalate [RHEA:32287]
Step 3 of 4: 3-isopropylmalate dehydrogenase (EC 1.1.1.85). Genes: leuB (SAMN02910414_00900, A0A1H3HLZ9)
  (2R,3S)-3-isopropylmalate + NAD(+) = 4-methyl-2-oxopentanoate + CO2 + NADH [RHEA:32271]
Step 4 of 4: branched-chain-amino-acid transaminase (EC 2.6.1.42). Genes: SAMN02910414_01947 (A0A1H3L8S4)
  L-leucine + 2-oxoglutarate = 4-methyl-2-oxopentanoate + L-glutamate [RHEA:18321]
  L-isoleucine + 2-oxoglutarate = (S)-3-methyl-2-oxopentanoate + L-glutamate [RHEA:24801]
  L-valine + 2-oxoglutarate = 3-methyl-2-oxobutanoate + L-glutamate [RHEA:24813]

Pathway: L-leucine biosynthesis (amino-acid biosynthesis) in Lachnobacterium bovis DSM 14045.
